S-adenosyl-L-methionine biosynthesis in Marinomonas alcarazii

Class: Amino-acid biosynthesis. Proteins placed by automatic annotation (unreviewed entries).

Sub-pathway: S-adenosyl-L-methionine from L-methionine
Step 1 of 1: methionine adenosyltransferase (EC 2.5.1.6). Genes: metK (DFP75_11017, A0A318UQT2)
  L-methionine + ATP + H2O = S-adenosyl-L-methionine + phosphate + diphosphate [RHEA:21080]
